MapMan bin: Protein biosynthesis > ribosome biogenesis > rRNA biosynthesis > post-transcriptional rRNA modification > pseudouridylation
Species: Oryza sativa ssp. japonica
Database: MapMan bin assignment (PLAZA 5.0)
Identifier: 17.1.1.2.2
Parent bin: Protein biosynthesis > ribosome biogenesis > rRNA biosynthesis > post-transcriptional rRNA modification
Child terms with annotated genes: Protein biosynthesis > ribosome biogenesis > rRNA biosynthesis > post-transcriptional rRNA modification > pseudouridylation > H/ACA small nucleolar ribonucleoprotein (snoRNP) rRNA pseudouridylation complex (7); Protein biosynthesis > ribosome biogenesis > rRNA biosynthesis > post-transcriptional rRNA modification > pseudouridylation > rRNA pseudouridine synthase (RsuA) (1)

Protein biosynthesis > ribosome biogenesis > rRNA biosynthesis > post-transcriptional rRNA modification > pseudouridylation > H/ACA small nucleolar ribonucleoprotein (snoRNP) rRNA pseudouridylation complex (7):
LOC4332935 LOC4336736 LOC4339246 LOC4344029 LOC4350782 LOC9269830 Os11g0598700

Protein biosynthesis > ribosome biogenesis > rRNA biosynthesis > post-transcriptional rRNA modification > pseudouridylation > rRNA pseudouridine synthase (RsuA) (1):
LOC4331652
